Galactose metabolism - Actinoplanes missouriensis
KEGG pathway ams00052
Organism: Actinoplanes missouriensis (Prokaryotes > Bacteria > Actinomycetota > Actinoplanes)
Projected from a reference pathway through KEGG orthologs, so not all of it need apply to this organism.
Class: Metabolism > Carbohydrate metabolism

[Galactose degradation, Leloir pathway, galactose => alpha-D-glucose-1P (module M00632, complete in this genome)]
1. D-Galactose <=> alpha-D-Galactose (R10619, EC 5.1.3.3). Catalysed by aldose 1-epimerase: AMIS_24000, AMIS_3920.
2. alpha-D-Galactose => alpha-D-Galactose 1-phosphate. ATP + alpha-D-Galactose <=> ADP + alpha-D-Galactose 1-phosphate (R01092, EC 2.7.1.6). Catalysed by galactokinase: AMIS_74930.
3. alpha-D-Galactose 1-phosphate + UDP-glucose <=> UDP-alpha-D-galactose + D-Glucose 1-phosphate. UDP-glucose + alpha-D-Galactose 1-phosphate <=> D-Glucose 1-phosphate + UDP-alpha-D-galactose (R00955, EC 2.7.7.12). Catalysed by UDPglucose--hexose-1-phosphate uridylyltransferase: AMIS_7260.
4. UDP-alpha-D-galactose <=> UDP-glucose. UDP-glucose <=> UDP-alpha-D-galactose (R00291, EC 5.1.3.2). Catalysed by UDP-glucose 4-epimerase: AMIS_4830, AMIS_74920, AMIS_75900.

[Further reactions]
D-Tagatose 6-phosphate <=> D-Tagatose 1,6-bisphosphate. D-Tagatose 6-phosphate + ATP <=> D-Tagatose 1,6-bisphosphate + ADP (R03236, EC 2.7.1.11). Catalysed by ATP-dependent phosphofructokinase / diphosphate-dependent phosphofructokinase: AMIS_14580.
D-Galactose <=> D-Tagatose (R13545, EC 5.3.1.4). Catalysed by L-arabinose isomerase: AMIS_52230, AMIS_55650.
alpha-D-Glucose <=> alpha-D-Glucose 6-phosphate. ATP + alpha-D-Glucose <=> ADP + alpha-D-Glucose 6-phosphate (R01786, EC 2.7.1.2). Catalysed by glucokinase: AMIS_14420, AMIS_24620, AMIS_52170, AMIS_77190.
Galactan => D-Galactose. Galactan + H2O <=> D-Galactose + Galactan (R01105, EC 3.2.1.23). Catalysed by beta-galactosidase: AMIS_10040, AMIS_57640, AMIS_64870.
alpha-D-Galactosyl-(1->3)-1D-myo-inositol <=> D-Galactose + myo-Inositol. alpha-D-Galactosyl-(1->3)-1D-myo-inositol + H2O <=> myo-Inositol + D-Galactose (R01194, EC 3.2.1.22). Catalysed by alpha-galactosidase: AMIS_27960, AMIS_28310, AMIS_29720, AMIS_29900, AMIS_64830.
Raffinose => Sucrose. Raffinose + H2O <=> D-Galactose + Sucrose (R01103, EC 3.2.1.22). Catalysed by alpha-galactosidase: AMIS_27960, AMIS_28310, AMIS_29720, AMIS_29900, AMIS_64830.
Sucrose => D-Glucose + D-Fructose. Sucrose + H2O <=> D-Fructose + D-Glucose (R00801, EC 3.2.1.10, 3.2.1.20). Catalysed by oligo-1,6-glucosidase: AMIS_65760; alpha-glucosidase: AMIS_10420, AMIS_38190, AMIS_51170, AMIS_61430, AMIS_65920.
Melibiose => D-Galactose + D-Glucose. Melibiose + H2O <=> D-Galactose + D-Glucose (R01101, EC 3.2.1.22). Catalysed by alpha-galactosidase: AMIS_27960, AMIS_28310, AMIS_29720, AMIS_29900, AMIS_64830.
Stachyose => D-Galactose + Raffinose. Stachyose + H2O <=> Raffinose + D-Galactose (R03634, EC 3.2.1.22). Catalysed by alpha-galactosidase: AMIS_27960, AMIS_28310, AMIS_29720, AMIS_29900, AMIS_64830.
D-Gal alpha 1->6D-Gal alpha 1->6D-Glucose => Melibiose + D-Galactose. D-Gal alpha 1->6D-Gal alpha 1->6D-Glucose + H2O <=> D-Galactose + Melibiose (R05549, EC 3.2.1.22). Catalysed by alpha-galactosidase: AMIS_27960, AMIS_28310, AMIS_29720, AMIS_29900, AMIS_64830.
D-Glucose 1-phosphate <=> UDP-glucose. UTP + D-Glucose 1-phosphate <=> Diphosphate + UDP-glucose (R00289, EC 2.7.7.9). Catalysed by UTP--glucose-1-phosphate uridylyltransferase: AMIS_75310.
D-Glucose 1-phosphate <=> alpha-D-Glucose 6-phosphate (R00959, EC 5.4.2.2). Catalysed by phosphoglucomutase: AMIS_48200.
3-beta-D-Galactosyl-sn-glycerol <=> Glycerol + D-Galactose. 3-beta-D-Galactosyl-sn-glycerol + H2O <=> D-Galactose + Glycerol (R01104, EC 3.2.1.22). Catalysed by alpha-galactosidase: AMIS_27960, AMIS_28310, AMIS_29720, AMIS_29900, AMIS_64830.
Epimelibiose <=> D-Mannose + D-Galactose. Epimelibiose + H2O <=> D-Mannose + D-Galactose (R01329, EC 3.2.1.22). Catalysed by alpha-galactosidase: AMIS_27960, AMIS_28310, AMIS_29720, AMIS_29900, AMIS_64830.
Melibiitol <=> D-Sorbitol + D-Galactose. Melibiitol + H2O <=> D-Sorbitol + D-Galactose (R02926, EC 3.2.1.22). Catalysed by alpha-galactosidase: AMIS_27960, AMIS_28310, AMIS_29720, AMIS_29900, AMIS_64830.

[Modules complete in this genome]
Galactose degradation, Leloir pathway, galactose => alpha-D-glucose-1P (M00632)
UDP-Gal biosynthesis, Gal => UDP-Gal (M00554)
